Organism: Sulfuriroseicoccus oceanibius. Proteins placed by automatic annotation (unreviewed entries).

Sub-pathway: N(2)-acetyl-L-ornithine from L-glutamate
Step 1 of 4: amino-acid N-acetyltransferase (EC 2.3.1.1). Genes: argA (G3M56_009810, A0A6B3L9I1)
  L-glutamate + acetyl-CoA = N-acetyl-L-glutamate + CoA + H(+) [RHEA:24292]
Step 1 of 4: amino-acid N-acetyltransferase (EC 2.3.1.1); glutamate N-acetyltransferase (EC 2.3.1.35). Genes: argJ (G3M56_000610, A0A6B3L793)
  L-glutamate + acetyl-CoA = N-acetyl-L-glutamate + CoA + H(+) [RHEA:24292]
  N(2)-acetyl-L-ornithine + L-glutamate = N-acetyl-L-glutamate + L-ornithine [RHEA:15349]
Step 2 of 4: acetylglutamate kinase (EC 2.7.2.8). Genes: argB (G3M56_000980, A0A6B3LFB1)
  N-acetyl-L-glutamate + ATP = N-acetyl-L-glutamyl 5-phosphate + ADP [RHEA:14629]
Step 3 of 4: N-acetyl-gamma-glutamyl-phosphate reductase (EC 1.2.1.38). Genes: argC (G3M56_010740, A0A6B3L7B5)
  N-acetyl-L-glutamate 5-semialdehyde + phosphate + NADP(+) = N-acetyl-L-glutamyl 5-phosphate + NADPH + H(+) [RHEA:21588]
Step 4 of 4: acetylornithine transaminase (EC 2.6.1.11). Genes: argD (G3M56_004990, A0A6B3LC18)
  N(2)-acetyl-L-ornithine + 2-oxoglutarate = N-acetyl-L-glutamate 5-semialdehyde + L-glutamate [RHEA:18049]

Sub-pathway: carbamoyl phosphate from bicarbonate
Step 1 of 1: carbamoyl-phosphate synthase (glutamine-hydrolyzing) (EC 6.3.5.5). Genes: carA (G3M56_010845, A0A6B3L8X6)
  hydrogencarbonate + L-glutamine + 2 ATP + H2O = carbamoyl phosphate + L-glutamate + 2 ADP + phosphate + 2 H(+) [RHEA:18633]
  L-glutamine + H2O = L-glutamate + NH4(+) [RHEA:15889]
Step 1 of 1: carbamoyl-phosphate synthase (glutamine-hydrolyzing) (EC 6.3.5.5); carbamoyl-phosphate synthase (ammonia) (EC 6.3.4.16). Genes: carB (G3M56_001920, A0A6B3L6G1)
  hydrogencarbonate + L-glutamine + 2 ATP + H2O = carbamoyl phosphate + L-glutamate + 2 ADP + phosphate + 2 H(+) [RHEA:18633]
  hydrogencarbonate + NH4(+) + 2 ATP = carbamoyl phosphate + 2 ADP + phosphate + 2 H(+) [RHEA:18029]

Sub-pathway: L-arginine from L-ornithine and carbamoyl phosphate
Step 2 of 3: argininosuccinate synthase (EC 6.3.4.5). Genes: argG (G3M56_008275, A0A6B3L9J4)
  L-citrulline + L-aspartate + ATP = 2-(N(omega)-L-arginino)succinate + AMP + diphosphate + H(+) [RHEA:10932]
Step 3 of 3: argininosuccinate lyase (EC 4.3.2.1). Genes: argH (G3M56_013675, A0A6B3LBL1)
  2-(N(omega)-L-arginino)succinate = fumarate + L-arginine [RHEA:24020]

Pathway: L-arginine biosynthesis (amino-acid biosynthesis) in Sulfuriroseicoccus oceanibius.
